Carbohydrate metabolism > sucrose metabolism > degradation > fructose kinase
Solanum lycopersicum, MapMan bin assignment (MapMan store resource 539)

Identifier: 3.1.4.4
Parent bin: Carbohydrate metabolism > sucrose metabolism > degradation

Genes assigned to this bin (5):
Frk1, FRK2, FRK3, FRK4, LOC101261091
